Organism: Pitta sordida. Proteins placed by automatic annotation (unreviewed entries).

Other members. Genes: Phkb (PITSOR_R05904, A0A851EXZ1), Phka1 (PITSOR_R09293, A0A851FKZ8)

Pathway: glycogen metabolism (glycan biosynthesis) in Pitta sordida.
